Pathway: Polyketide sugar unit biosynthesis - Flagellimonas maritima
KEGG pathway spon00523
Organism: Flagellimonas maritima (Prokaryotes > Bacteria > Bacteroidota > Flagellimonas)
The steps and any description are KEGG's general ones. This genome's genes are matched to them by orthology.
Class: Metabolism > Metabolism of terpenoids and polyketides

dTDP-L-Rha biosynthesis, Glc-1P => dTDP-L-Rha (module M00793, complete in this genome)
Step 1: D-Glucose 1-phosphate => dTDP-glucose. dTTP + D-Glucose 1-phosphate <=> Diphosphate + dTDP-glucose (R02328, EC 2.7.7.24). Catalysed by glucose-1-phosphate thymidylyltransferase: glgC (HME9304_00711), HME9304_01588, HME9304_02000.
Step 2: dTDP-glucose => dTDP-4-oxo-6-deoxy-D-glucose. dTDP-glucose <=> dTDP-4-oxo-6-deoxy-D-glucose + H2O (R06513, EC 4.2.1.46). Catalysed by dTDP-glucose 4,6-dehydratase: HME9304_01556, HME9304_01999.
Step 3: dTDP-4-oxo-6-deoxy-D-glucose <=> dTDP-4-dehydro-beta-L-rhamnose (R06514, EC 5.1.3.13). Catalysed by dTDP-4-dehydrorhamnose 3,5-epimerase: rfbC (HME9304_02001).
Step 4: dTDP-4-dehydro-beta-L-rhamnose => dTDP-L-rhamnose. dTDP-L-rhamnose + NADP+ <=> dTDP-4-dehydro-beta-L-rhamnose + NADPH + H+ (R02777, EC 1.1.1.133). Catalysed by dTDP-4-dehydrorhamnose reductase: rfbD (HME9304_02002).

Compounds on the reference map, across all species
D-Glucose 1-phosphate; dTDP-4-dehydro-beta-L-rhamnose; dTDP-glucose; dTDP-6-deoxy-beta-L-talose; dTDP-L-rhamnose; dTDP-4-amino-4,6-dideoxy-D-glucose; dTDP-D-glucuronate; dTDP-3,4-dioxo-2,6-dideoxy-D-glucose; dTDP-D-fucose; dTDP-4-dimethylamino-4,6-dideoxy-5-C-methyl-D-allose; dTDP-4-oxo-5-C-methyl-L-rhamnose; dTDP-4-amino-4,6-dideoxy-5-C-methyl-D-allose; dTDP-4-oxo-6-deoxy-D-glucose; dTDP-3-oxo-6-deoxy-D-glucose; dTDP-3-oxo-4,6-dideoxy-D-glucose; dTDP-3-amino-3,4,6-trideoxy-D-glucose; dTDP-D-desosamine; dTDP-6-deoxy-D-allose; dTDP-3-methyl-4-oxo-2,6-dideoxy-L-allose; dTDP-L-mycarose; Maltol; dTDP-L-megosamine; dTDP-L-olivose; dTDP-L-oleandrose; dTDP-4-oxo-2,6-dideoxy-D-glucose; dTDP-3-amino-3,6-dideoxy-D-glucose; dTDP-4-oxo-6-deoxy-D-allose; dTDP-4-oxo-2,6-dideoxy-L-mannose; dTDP-4-oxo-2,6-dideoxy-D-allose; dTDP-D-mycaminose; dTDP-3-amino-2,3,6-trideoxy-4-keto-D-glucose; dTDP-5-dimethyl-L-lyxose; dTDP-3-oxo-2,6-dideoxy-D-glucose; dTDP-2,6-dideoxy-D-kanosamine; dTDP-D-angolosamine; dTDP-4-oxo-2,3,6-trideoxy-D-glucose; dTDP-4-amino-2,3,4,6-tetradeoxy-D-glucose; dTDP-D-forosamine; dTDP-3-methyl-4-oxo-2,6-dideoxy-D-glucose; dTDP-3-amino-3,6-dideoxy-alpha-D-galactopyranose; dTDP-3-dimethylamino-3,6-dideoxy-alpha-D-galactopyranose; dTDP-3-dehydro-6-deoxy-alpha-D-galactopyranose; dTDP-3-acetamido-3,6-dideoxy-alpha-D-galactopyranose; dTDP-alpha-D-fucofuranose; dTDP-3-O-methyl-4-oxo-2,6-dideoxy-L-mannose; dTDP-3-N,N-dimethylamino-2,3,6-trideoxy-4-keto-D-glucose; dTDP-3-N,N-dimethylamino-4-oxo-2,3,6-trideoxy-L-allose; dTDP-4-hydroxyamino-4,6-dideoxy-alpha-D-glucose; dTDP-4-deoxy-4-thio-alpha-D-digitoxose; dTDP-3-O-methyl-beta-L-rhamnose; dTDP-4-oxo-alpha-D-xylose; dTDP-4-oxo-2-deoxy-alpha-D-pentos-2-ene; dTDP-4-oxo-2-deoxy-beta-L-xylose; dTDP-4-amino-2,4-dideoxy-beta-L-xylose; dTDP-4-methylamino-2,4-dideoxy-beta-L-xylose; dTDP-4-ethylamino-3-O-methyl-2,4-dideoxy-L-threo-pentopyranose; dTDP-3-methyl-4-oxo-alpha-D-ribopyranose; dTDP-madurosamine

Modules complete in this genome
- dTDP-L-Rha biosynthesis, Glc-1P => dTDP-L-Rha (M00793)

Related pathways
- Novobiocin biosynthesis; Amino sugar and nucleotide sugar metabolism; Streptomycin biosynthesis
